Polypeptide chain elongation in Streptomyces odorifer

Class: Protein biosynthesis. Proteins placed by automatic annotation (unreviewed entries).

Other members. Genes: efp (G6W59_28725, A0A7Y6KJK9)
